Urea degradation in Halosimplex rubrum

Class: Nitrogen metabolism. Proteins placed by automatic annotation (unreviewed entries).

Sub-pathway: CO(2) and NH(3) from urea (urease route)
Step 1 of 1: urease (EC 3.5.1.5). Genes: ureB (HZS55_05445, A0A7D5NYV6), ureA (HZS55_05435, A0A7D5P1L4), ureC (HZS55_05440, A0A7D5P3R9)
  urea + 2 H2O + H(+) = hydrogencarbonate + 2 NH4(+) [RHEA:20557]
